Pathway: Lysosome - Kitasatospora purpeofusca
KEGG pathway kpur04142
Organism: Kitasatospora purpeofusca (Prokaryotes > Bacteria > Actinomycetota > Kitasatospora)
Genes are placed on KEGG's reference pathway by orthology. The organism may not use every step.
Only part of this genome's gene assignments is listed here.
Class: Cellular Processes > Transport and catabolism

Genes:
ACFCLZ_06630: beta-N-acetylhexosaminidase [K12373; EC 3.2.1.52]
